One subsystem of Gemmobacter-aquarius (paromita98/RECONSTRUCTION-OF-GENOME-SCALE-METABOLIC-MODEL), a genome-scale metabolic model of Paragemmobacter aquarius: 16 reactions and 2 genes.

1. glycosyl hydrolase family 35 protein, EC 3.2.1.23
   H2O + Lactose-6-phosphate => Phosphate + LACT  (cytosol)
   Genes: NZ_CP028918_1_1676882_1675578 or NZ_CP028918_1_211900_210083

2. Lactose galactohydrolase, EC 3.2.1.23
   H2O + LACT => D-Glucose + Galactose  (cytosol)
   Genes: NZ_CP028918_1_1676882_1675578 or NZ_CP028918_1_211900_210083

3. Lactose galactohydrolase, EC 3.2.1.23
   H2O + LACT => Galactose + ALPHA-D-GLUCOSE  (cytosol)
   Genes: NZ_CP028918_1_1676882_1675578 or NZ_CP028918_1_211900_210083

4. Lactose galactohydrolase, EC 3.2.1.23
   H2O + LACT => beta D-Galactose + ALPHA-D-GLUCOSE  (cytosol)
   Genes: NZ_CP028918_1_1676882_1675578 or NZ_CP028918_1_211900_210083

5. Lactase, EC 3.2.1.23
   H2O + LACT => beta-D-Glucose + beta D-Galactose  (cytosol)
   Genes: NZ_CP028918_1_1676882_1675578 or NZ_CP028918_1_211900_210083

6. beta-D-Galactosyl-1,4-beta-D-glucosylceramide galactohydrolase, EC 3.2.1.23
   H2O + LacCer => Glucocerebroside + beta D-Galactose  (cytosol)
   Genes: NZ_CP028918_1_1676882_1675578 or NZ_CP028918_1_211900_210083

7. 3-Ketolactose galactohydrolase, EC 3.2.1.23
   H2O + 3-Ketolactose => beta-D-Glucose + 3-Keto-beta-D-galactose  (cytosol)
   Genes: NZ_CP028918_1_1676882_1675578 or NZ_CP028918_1_211900_210083

8. Gal-beta1->3GalNAc-beta1->4Gal-beta1->4Glc-beta1->1'Cer galactohydrolase, EC 3.2.1.23
   H2O + GA1 => Galactose + GA2  (cytosol)
   Genes: NZ_CP028918_1_1676882_1675578 or NZ_CP028918_1_211900_210083

9. glycosyl hydrolase family 35 protein, EC 3.2.1.23
   H2O + GM1 <=> Galactose + GM2  (cytosol)
   Genes: NZ_CP028918_1_1676882_1675578 or NZ_CP028918_1_211900_210083

10. beta-D-Galactosyl-1,4-beta-D-glucosylceramide galactohydrolase, EC 3.2.1.23
   H2O + LacCer => Galactose + Glucocerebroside  (cytosol)
   Genes: NZ_CP028918_1_1676882_1675578 or NZ_CP028918_1_211900_210083

11. D-Galactosyl-N-acetyl-D-galactosaminyl-(N-acetylneuraminyl)-D- galactosyl-D-glucosylceramide galactohydrolase, EC 3.2.1.23
   H2O + GM1 => Galactose + GM2  (cytosol)
   Genes: NZ_CP028918_1_1676882_1675578 or NZ_CP028918_1_211900_210083

12. R06099, EC 3.2.1.23
   H2O + LacCer => Glucocerebroside + alpha-D-Galactose  (cytosol)
   Genes: NZ_CP028918_1_1676882_1675578 or NZ_CP028918_1_211900_210083

13. D-Galactosyl-N-acetyl-D-galactosaminyl-(N-acetylneuraminyl)-D- galactosyl-D-glucosylceramide galactohydrolase, EC 3.2.1.23
   H2O + GM1 => beta D-Galactose + GM2  (cytosol)
   Genes: NZ_CP028918_1_1676882_1675578 or NZ_CP028918_1_211900_210083

14. D-Galactosyl-N-acetyl-D-galactosaminyl-(N-acetylneuraminyl)-D- galactosyl-D-glucosylceramide galactohydrolase, EC 3.2.1.23
   H2O + GM1 => GM2 + alpha-D-Galactose  (cytosol)
   Genes: NZ_CP028918_1_1676882_1675578 or NZ_CP028918_1_211900_210083

15. Gal-beta1->3GalNAc-beta1->4Gal-beta1->4Glc-beta1->1'Cer galactohydrolase, EC 3.2.1.23
   H2O + GA1 => beta D-Galactose + GA2  (cytosol)
   Genes: NZ_CP028918_1_1676882_1675578 or NZ_CP028918_1_211900_210083

16. Gal-beta1->3GalNAc-beta1->4Gal-beta1->4Glc-beta1->1'Cer galactohydrolase, EC 3.2.1.23
   H2O + GA1 => GA2 + alpha-D-Galactose  (cytosol)
   Genes: NZ_CP028918_1_1676882_1675578 or NZ_CP028918_1_211900_210083

Subsystem: xyloglucan degradation II (exoglucanase)